Pathway: Oxidative phosphorylation - Leucobacter allii
KEGG pathway lall00190
Organism: Leucobacter allii (Prokaryotes > Bacteria > Actinomycetota > Leucobacter)
Genes are placed on KEGG's reference pathway by orthology. The organism may not use every step.
Class: Metabolism > Energy metabolism

[Reactions]
  Succinate + Quinone => Fumarate + Hydroquinone. Quinone + Succinate <=> Hydroquinone + Fumarate (R02164, EC 1.3.5.1). Catalysed by succinate dehydrogenase flavoprotein subunit: sdhA (MUN78_01665), MUN78_10765; succinate dehydrogenase iron-sulfur subunit: MUN78_01670; succinate dehydrogenase cytochrome b subunit: sdhC (MUN78_01655); succinate dehydrogenase membrane anchor subunit: MUN78_01660.

[Other genes on the map]
  MUN78_04320: FAD-dependent oxidoreductase [K03885; EC 1.6.5.9]
  MUN78_06445: Rieske (2Fe-2S) protein [K03890; EC 7.1.1.8]
  MUN78_06440: ubiquinol-cytochrome c reductase cytochrome b subunit [K03891; EC 7.1.1.8]
  MUN78_06450: cytochrome c [K03889; EC 7.1.1.8]
  MUN78_06605: heme o synthase [K02257; EC 2.5.1.141]
  MUN78_06420: cytochrome c oxidase subunit 4 [K27109; EC 7.1.1.9]
  MUN78_06455: cytochrome c oxidase subunit 3 [K02276; EC 7.1.1.9]
  ctaD (MUN78_06415): cytochrome c oxidase subunit I [K02274; EC 7.1.1.9]
  coxB (MUN78_06410): cytochrome c oxidase subunit II [K02275; EC 7.1.1.9]
  MUN78_06600: COX15/CtaA family protein [K02259; EC 1.17.99.9]
  MUN78_07900: cytochrome ubiquinol oxidase subunit I [K00425; EC 7.1.1.7]
  cydB (MUN78_07895): cytochrome d ubiquinol oxidase subunit II [K00426; EC 7.1.1.7]
  atpA (MUN78_10425): F0F1 ATP synthase subunit alpha [K02111; EC 7.1.2.2, 7.2.2.1]
  atpD (MUN78_10415): F0F1 ATP synthase subunit beta [K02112; EC 7.1.2.2, 7.2.2.1]
  MUN78_10420: F0F1 ATP synthase subunit gamma [K02115]
  MUN78_10430: F0F1 ATP synthase subunit delta [K02113]
  MUN78_10410: F0F1 ATP synthase subunit epsilon [K02114]
  atpB (MUN78_10445): F0F1 ATP synthase subunit A [K02108]
  MUN78_10435: F0F1 ATP synthase subunit B [K02109]
  atpE (MUN78_10440): ATP synthase F0 subunit C [K02110]
  ppa (MUN78_11350): inorganic diphosphatase [K01507; EC 3.6.1.1]
  MUN78_11715: RNA degradosome polyphosphate kinase [K00937; EC 2.7.4.1]
  ppk2 (MUN78_12940): polyphosphate kinase 2 [K22468; EC 2.7.4.34]

[Modules complete in this genome]
  Succinate dehydrogenase, prokaryotes (M00149)
  Cytochrome bc1 complex respiratory unit (M00151)
  Cytochrome c oxidase, prokaryotes (M00155)
  F-type ATPase, prokaryotes and chloroplasts (M00157)
